# Benzoate degradation - Micromonospora robiginosa
KEGG pathway mfeu00362
Organism: Micromonospora robiginosa (Prokaryotes > Bacteria > Actinomycetota > Micromonospora)
Derived from the reference map by orthology, which does not show that the pathway is active here.
Class: Metabolism > Xenobiotics biodegradation and metabolism

[Catechol ortho-cleavage, catechol => 3-oxoadipate (module M00568, partly present)]
Step 1: Catechol => cis,cis-Muconate. Reaction R00817. No gene is listed for this step.
Step 2: cis,cis-Muconate <=> (S)-5-Oxo-2,5-dihydrofuran-2-acetate (R06989, EC 5.5.1.1). Catalysed by muconate cycloisomerase: H1D33_20635.
Step 3: (S)-5-Oxo-2,5-dihydrofuran-2-acetate <=> 2-Oxo-2,3-dihydrofuran-5-acetate. Reaction R06990. No gene is listed for this step.
Step 4: 2-Oxo-2,3-dihydrofuran-5-acetate => 3-Oxoadipate. 2-Oxo-2,3-dihydrofuran-5-acetate + H2O <=> 3-Oxoadipate (R02991, EC 3.1.1.24). Catalysed by 3-oxoadipate enol-lactonase: H1D33_04395.

[Further reactions]
* 2-Hydroxy-2,4-pentadienoate => 4-Hydroxy-2-oxopentanoate. 2-Hydroxy-2,4-pentadienoate + H2O <=> 4-Hydroxy-2-oxopentanoate (R02601, EC 4.2.1.80). Catalysed by 2-keto-4-pentenoate hydratase: H1D33_00395.
* 4-Hydroxy-2-oxopentanoate => Acetaldehyde + Pyruvate. Acetaldehyde + Pyruvate <=> 4-Hydroxy-2-oxopentanoate (R00750, EC 4.1.3.39). Catalysed by 4-hydroxy 2-oxovalerate aldolase: dmpG (H1D33_00385).
* Acetaldehyde <=> Acetyl-CoA. Acetaldehyde + CoA + NAD+ <=> Acetyl-CoA + NADH + H+ (R00228, EC 1.2.1.10). Catalysed by acetaldehyde dehydrogenase: H1D33_00390.
* 2-Hydroxymuconate semialdehyde => 2-Hydroxymuconate. 2-Hydroxymuconate semialdehyde + NAD+ + H2O <=> 2-Hydroxymuconate + NADH + H+ (R02762, EC 1.2.1.85). Catalysed by aminomuconate-semialdehyde/2-hydroxymuconate-6-semialdehyde dehydrogenase: H1D33_00400.
* gamma-Oxalocrotonate => 2-Hydroxy-2,4-pentadienoate. gamma-Oxalocrotonate <=> 2-Hydroxy-2,4-pentadienoate + CO2 (R02602, EC 4.1.1.77). Catalysed by 2-oxo-3-hexenedioate decarboxylase: H1D33_00380.
* 3-Oxoadipyl-CoA => Succinyl-CoA + Acetyl-CoA. Succinyl-CoA + Acetyl-CoA <=> CoA + 3-Oxoadipyl-CoA (R00829, EC 2.3.1.16, 2.3.1.174). Catalysed by acetyl-CoA acyltransferase: H1D33_06210, H1D33_14920, H1D33_21345; 3-oxoadipyl-CoA thiolase: pcaF (H1D33_13995).
* 2-Carboxy-2,5-dihydro-5-oxofuran-2-acetate <=> 2-Oxo-2,3-dihydrofuran-5-acetate. 2-Carboxy-2,5-dihydro-5-oxofuran-2-acetate <=> 2-Oxo-2,3-dihydrofuran-5-acetate + CO2 (R03470, EC 4.1.1.44). Catalysed by 4-carboxymuconolactone decarboxylase: H1D33_26175.
* 3-Oxopimeloyl-CoA => Glutaryl-CoA. 3-Oxopimeloyl-CoA + CoA <=> Glutaryl-CoA + Acetyl-CoA (R05586, EC 2.3.1.16). Catalysed by acetyl-CoA acyltransferase: H1D33_06210, H1D33_14920, H1D33_21345.
* Glutaryl-CoA => Crotonoyl-CoA. Glutaryl-CoA + Electron-transferring flavoprotein <=> Crotonoyl-CoA + Reduced electron-transferring flavoprotein + CO2 (R02488, EC 1.3.8.6). Catalysed by glutaryl-CoA dehydrogenase: H1D33_09395.
* Crotonoyl-CoA => (S)-3-Hydroxybutanoyl-CoA. (S)-3-Hydroxybutanoyl-CoA <=> Crotonoyl-CoA + H2O (R03026, EC 4.2.1.17). Catalysed by enoyl-CoA hydratase: H1D33_13055, H1D33_25420.
* (S)-3-Hydroxybutanoyl-CoA => Acetoacetyl-CoA. (S)-3-Hydroxybutanoyl-CoA + NADP+ <=> Acetoacetyl-CoA + NADPH + H+ (R01976, EC 1.1.1.157). Catalysed by 3-hydroxybutyryl-CoA dehydrogenase: H1D33_01065, H1D33_01120, H1D33_07925.
* Acetoacetyl-CoA => Acetyl-CoA. 2 Acetyl-CoA <=> CoA + Acetoacetyl-CoA (R00238, EC 2.3.1.16, 2.3.1.9). Catalysed by acetyl-CoA C-acetyltransferase: H1D33_21345, H1D33_01015, H1D33_07795, H1D33_11170; acetyl-CoA acyltransferase: H1D33_06210, H1D33_14920, H1D33_21345.
